UDP-α-D-galactose biosynthesis

Organism: Phyllostachys edulis
Source: MosobambooCyc enzyme list, placed on PMN pathways by enzyme name (computationally predicted pathway/genome database)

Reactions in order:
1. UDP-α-D-glucose <=> UDP-α-D-galactose (EC 5.1.3.2; UDPGLUCEPIM-RXN)
   enzyme: UDP-glucose 4-epimerase, encoded by PH02Gene22864, PH02Gene07230, PH02Gene30231, PH02Gene26217, PH02Gene44699, PH02Gene13046, PH02Gene43406, PH02Gene30381, PH02Gene19373, PH02Gene34943, PH02Gene37226, PH02Gene45586

Genes (12): PH02Gene22864, PH02Gene07230, PH02Gene30231, PH02Gene26217, PH02Gene44699, PH02Gene13046, PH02Gene43406, PH02Gene30381, PH02Gene19373, PH02Gene34943, PH02Gene37226, PH02Gene45586

Identifier: PWY-7344
Synonyms: UDP-D-galactose biosynthesis
Pathway class: UDP-sugar Biosynthesis
Linked pathways: UDP-α-D-glucose -> UDP-α-D-glucose biosynthesis I
Evidence in the reference record: experimental

Summary (from the reference record of this pathway):
UDP-α-D-galactose is the activated form of D-galactopyranose. While it is often produced as an intermediate of galactose catabolism (see D-galactose degradation I (Leloir pathway)), this nucleotide sugar is also involved in the production of many types of polysaccharides, glycans, and glycoconjugates in both prokaryotes and eukaryotes. In prokaryotes, UDP-α-D-galactose is a common precursor for O-antigens and S-layer polysaccharides (see superpathway of UDP-glucose-derived O-antigen building blocks biosynthesis), protein glycosylation (see for example protein O-glycosylation (bacterial)) and cell wall polymers (see mycolyl-arabinogalactan-peptidoglycan complex biosynthesis). A few examples for eukaryotic polysaccharides whose biosynthesis requires UDP-α-D-galactose include xyloglucans (xyloglucan biosynthesis), glycolipids (galactolipid biosynthesis I), glycosaminoglycans (glycosaminoglycan-protein linkage region biosynthesis), glycoalkaloids (α-solanine/α-chaconine biosynthesis), fagopyritols (A series fagopyritols biosynthesis) and saponins (soybean saponin I biosynthesis).
